Hippo signaling pathway - fly - Ctenocephalides felis (cat flea)
KEGG pathway cfel04391
Organism: Ctenocephalides felis (cat flea) (Eukaryotes > Animals > Insects > other Insecta)
Genes are placed on KEGG's reference pathway by orthology. The organism may not use every step.
Class: Environmental Information Processing > Signal transduction

Hippo signaling is an evolutionarily conserved signaling pathway that controls organ size during development from flies to humans. The core of the drosophila pathway is a kinase cascade consisting of four proteins including Hippo, Salvador, Warts and Mats. Upon activation by stimuli such as high cell density in cell culture, the Hippo pathway kinase cascade phosphorylates and inhibits the transcriptional co-activator Yorkie, thereby promoting cell apoptosis and restricting organ size overgrowth. When the Hippo pathway is inactivated, Yorkie translocates into the nucleus to bind to transcriptional factors to promote cell growth and proliferation.

Interactions and regulation (reference wiring, genes placed by orthology)
* ds binds ft.
* ft indirectly inhibits dachs/113367287 [DACHS].
* dachs/113367287 [DACHS] inhibits 113376739 [LATS1_2].
* 113363260 [ED]/113363623 [ED] binds 113363260 [ED]/113363623 [ED].
* 113363260 [ED]/113363623 [ED] binds 113363634 [ACTB_G1] group (113363634 [ACTB_G1], 113365824 [ACTB_G1], 113365846 [ACTB_G1], 113370787 [ACTB_G1], 113370809 [ACTB_G1], 113372231 [ACTB_G1], 113376281 [ACTB_G1], 113377037 [ACTB_G1], 113384511 [ACTB_G1], 113384703 [ACTB_G1]).
* 113363634 [ACTB_G1] group indirectly inhibits 113376739 [LATS1_2].
* 113376644 [CSNK1E] activates ft by phosphorylation.
* 113366031 [LIX1L]/113368245 [LIX1L] activates ft.
* 113374837 [LLGL]/113377047 [LLGL] inhibits aPKC/113367707 [PRKCI].
* app indirectly activates dachs/113367287 [DACHS].
* 113376469 [JNK]/113376689 [JNK] indirectly inhibits 113376739 [LATS1_2].
* hpo activates 113376739 [LATS1_2] and 113376926 [MOB1]/113377076 [MOB1] by phosphorylation.
* scalloped induces expression of 113377101 [CCNE], 113374460 [CRB]/113377503 [CRB]/113377523 [CRB] and wg.
* 113374460 [CRB]/113377503 [CRB]/113377523 [CRB] binds 113374460 [CRB]/113377503 [CRB]/113377523 [CRB].

Genes
* 113366031: LOW QUALITY PROTEIN: protein limb expression 1 homolog [K16673]
* 113368245: LIX1-like protein [K16673]
* ds (113381294): protein dachsous [K16507]
* ft (113365980): cadherin-related tumor suppressor [K16669]
* 113376644: casein kinase I-like [K08960; EC 2.7.11.1]
* app (113370794): palmitoyltransferase app [K16675; EC 2.3.1.225]
* 113370027: thyroid receptor-interacting protein 6 [K16676]
* dachs (113367286): unconventional myosin-IXb [K16677]
* 113367287: myosin-B/C-like [K16677]
* 113374837: protein lethal(2) giant larvae-like [K06094]
* 113377047: protein lethal(2) giant larvae-like [K06094]
* aPKC (113365662): atypical protein kinase C isoform X1 [K06069; EC 2.7.11.13]
* 113367707: atypical protein kinase C-like [K06069; EC 2.7.11.13]
* mts (113376663): serine/threonine-protein phosphatase 2A catalytic subunit alpha isoform [K04382; EC 3.1.3.16]
* Pp2A-29B (113365993): serine/threonine-protein phosphatase PP2A 65 kDa regulatory subunit isoform X1 [K03456]
* tws (113372521): protein phosphatase PP2A 55 kDa regulatory subunit [K04354]
* egr (113374565): protein eiger [K16678]
* 113376469: stress-activated protein kinase JNK isoform X1 [K04440; EC 2.7.11.24]
* 113376689: stress-activated protein kinase JNK isoform X1 [K04440; EC 2.7.11.24]
* 113363260: LOW QUALITY PROTEIN: hemicentin-1-like [K16680]
* 113363623: hemicentin-1-like [K16680]
* 113363634: actin, muscle [K05692]
* 113365824: actin-3-like [K05692]
* 113365846: actin-3-like [K05692]
* 113370787: actin, muscle [K05692]
* 113370809: actin, muscle [K05692]
* 113372231: actin-5C [K05692]
* 113376281: actin, muscle [K05692]
* 113377037: actin, muscle [K05692]
* 113384511: actin-3-like isoform X1 [K05692]
* 113384703: actin-3-like [K05692]
* 113374460: LOW QUALITY PROTEIN: protein crumbs-like [K16681]
* 113377503: protein crumbs-like [K16681]
* 113377523: protein crumbs-like [K16681]
* baz (113373263): partitioning defective 3 homolog isoform X1 [K04237]
* 113363804: partitioning defective protein 6-like [K06093]
* 113363805: partitioning defective protein 6-like [K06093]
* 113386170: MAGUK p55 subfamily member 5-like [K06091]
* 113373031: disks large 1 tumor suppressor protein-like [K12076]
* 113373032: disks large 1 tumor suppressor protein-like [K12076]
* Mer (113378150): merlin [K16684]
* hpo (113378303): serine/threonine-protein kinase 4 [K04412]
* 113376739: serine/threonine-protein kinase Warts-like [K08791; EC 2.7.11.1]
* 113376926: MOB kinase activator-like 1 [K06685]
* 113377076: MOB kinase activator-like 1 [K06685]
* 14-3-3zeta (113378760): 14-3-3 protein zeta isoform X1 [K16197]
* 14-3-3epsilon (113376936): 14-3-3 protein epsilon isoform X1 [K06630]
* 113365699: protein mothers against dpp [K04676]
* 113368344: protein mothers against dpp [K04676]
* scalloped (113364272): transcriptional enhancer factor TEF-1 [K09448]
* 113375900: homeobox protein homothorax-like [K16672]
* 113377101: G1/S-specific cyclin-E [K06626]
* wg (113372413): protein Wnt-1 [K03209]
